Pathway: Pyrimidine metabolism - Pseudomonas orientalis
KEGG pathway poi00240
Organism: Pseudomonas orientalis (Prokaryotes > Bacteria > other Gammaproteobacteria > Pseudomonas)
Derived from the reference map by orthology, which does not show that the pathway is active here.
Only part of this genome's gene assignments is listed here.
Class: Metabolism > Nucleotide metabolism

Reactions:
- L-Glutamine => Carbamoyl phosphate. 2 ATP + L-Glutamine + HCO3- + H2O <=> 2 ADP + Orthophosphate + L-Glutamate + Carbamoyl phosphate (R00575, EC 6.3.5.5). Catalysed by carbamoyl-phosphate synthase large subunit: BOP93_22235; carbamoyl-phosphate synthase small subunit: BOP93_22240.
- N-Carbamoyl-L-aspartate <=> (S)-Dihydroorotate. (S)-Dihydroorotate + H2O <=> N-Carbamoyl-L-aspartate (R01993, EC 3.5.2.3). Catalysed by dihydroorotase: BOP93_05555, BOP93_24535.
- Orotate + 5-Phospho-alpha-D-ribose 1-diphosphate <=> Orotidine 5'-phosphate. Orotidine 5'-phosphate + Diphosphate <=> Orotate + 5-Phospho-alpha-D-ribose 1-diphosphate (R01870, EC 2.4.2.10). Catalysed by orotate phosphoribosyltransferase: BOP93_25610.
- UMP <=> UDP. ATP + UMP <=> ADP + UDP (R00158, EC 2.7.4.22). Catalysed by uridylate kinase: BOP93_06095.
- Uracil => UMP. UMP + Diphosphate <=> Uracil + 5-Phospho-alpha-D-ribose 1-diphosphate (R00966, EC 2.4.2.9). Catalysed by pyrimidine operon attenuation protein / uracil phosphoribosyltransferase: BOP93_24525.
- UMP => Uracil. UMP + H2O <=> Uracil + D-Ribose 5-phosphate (R12955, EC 3.2.2.10). Catalysed by pyrimidine/purine-5'-nucleotide nucleosidase: BOP93_07685.
- dTMP => Thymine. dTMP + H2O <=> Thymine + 2-Deoxy-D-ribose 1-phosphate (R12956, EC 3.2.2.10). Catalysed by pyrimidine/purine-5'-nucleotide nucleosidase: BOP93_07685.
- CMP => Cytosine. CMP + H2O <=> Cytosine + D-Ribose 5-phosphate (R00510, EC 3.2.2.10). Catalysed by pyrimidine/purine-5'-nucleotide nucleosidase: BOP93_07685.
- CMP <=> CDP. ATP + CMP <=> ADP + CDP (R00512, EC 2.7.4.25). Catalysed by CMP/dCMP kinase: BOP93_07830.
- dCMP <=> dCDP. ATP + dCMP <=> ADP + dCDP (R01665, EC 2.7.4.25). Catalysed by CMP/dCMP kinase: BOP93_07830.
